A KEGG organism pathway
Organism: Mastomys coucha (southern multimammate mouse) (Eukaryotes > Animals > Mammals > Rodents)
Derived from the reference map by orthology, which does not show that the pathway is active here.

[Reaction sequence 1]
1. beta-D-Glucose 6-phosphate => D-Glucono-1,5-lactone 6-phosphate. beta-D-Glucose 6-phosphate + NADP+ <=> D-Glucono-1,5-lactone 6-phosphate + NADPH + H+ (R02736, EC 1.1.1.363, 1.1.1.49). Catalysed by glucose-6-phosphate 1-dehydrogenase: G6pd (116086269); hexose-6-phosphate dehydrogenase: H6pd (116097046). Alternatively: beta-D-Glucose 6-phosphate + NAD+ <=> D-Glucono-1,5-lactone 6-phosphate + NADH + H+ (R10907, EC 1.1.1.363). Catalysed by glucose-6-phosphate 1-dehydrogenase: G6pd.
2. D-Glucono-1,5-lactone 6-phosphate => 6-Phospho-D-gluconate. D-Glucono-1,5-lactone 6-phosphate + H2O <=> 6-Phospho-D-gluconate (R02035, EC 3.1.1.31). Catalysed by 6-phosphogluconolactonase: Pgls (116069524); hexose-6-phosphate dehydrogenase: H6pd.
3. 6-Phospho-D-gluconate => D-Ribulose 5-phosphate. 6-Phospho-D-gluconate + NADP+ <=> D-Ribulose 5-phosphate + CO2 + NADPH + H+ (R01528, EC 1.1.1.44). Catalysed by 6-phosphogluconate dehydrogenase: Pgd (116097028). Alternatively: 6-Phospho-D-gluconate + NAD+ <=> D-Ribulose 5-phosphate + CO2 + NADH + H+ (R10221, EC 1.1.1.343). Catalysed by 6-phosphogluconate dehydrogenase: Pgd.
4. D-Ribulose 5-phosphate <=> D-Xylulose 5-phosphate (R01529, EC 5.1.3.1). Catalysed by ribulose-phosphate 3-epimerase: Rpe (116088525), 116099009.
5. From the product of step 3: D-Ribulose 5-phosphate <=> D-Ribose 5-phosphate. D-Ribose 5-phosphate <=> D-Ribulose 5-phosphate (R01056, EC 5.3.1.6). Catalysed by ribose 5-phosphate isomerase A: Rpia (116099051).
6. D-Ribose 5-phosphate + D-Xylulose 5-phosphate <=> Sedoheptulose 7-phosphate + D-Glyceraldehyde 3-phosphate. Sedoheptulose 7-phosphate + D-Glyceraldehyde 3-phosphate <=> D-Ribose 5-phosphate + D-Xylulose 5-phosphate (R01641, EC 2.2.1.1). Catalysed by transketolase: Tktl2 (116069383), Tktl1 (116075330), Tkt (116085416).
7. Sedoheptulose 7-phosphate + D-Glyceraldehyde 3-phosphate <=> D-Erythrose 4-phosphate + D-Fructose 6-phosphate (R08575, EC 2.2.1.2). Catalysed by transaldolase: Taldo1 (116103218).
8. D-Erythrose 4-phosphate + D-Xylulose 5-phosphate <=> D-Fructose 6-phosphate + D-Glyceraldehyde 3-phosphate. D-Fructose 6-phosphate + D-Glyceraldehyde 3-phosphate <=> D-Erythrose 4-phosphate + D-Xylulose 5-phosphate (R01067, EC 2.2.1.1). Catalysed by transketolase: Tktl2, Tktl1, Tkt.
9. D-Fructose 6-phosphate <=> alpha-D-Glucose 6-phosphate. alpha-D-Glucose 6-phosphate <=> D-Fructose 6-phosphate (R13199, EC 5.3.1.9). Catalysed by glucose-6-phosphate isomerase: Gpi (116102015).
10. alpha-D-Glucose 6-phosphate <=> beta-D-Glucose 6-phosphate (R02739, EC 5.3.1.9). Catalysed by glucose-6-phosphate isomerase: Gpi.

[Further reactions]
* D-Fructose 6-phosphate => D-Fructose 1,6-bisphosphate. ATP + D-Fructose 6-phosphate <=> ADP + D-Fructose 1,6-bisphosphate (R00756, EC 2.7.1.11). Catalysed by 6-phosphofructokinase 1: Pfkl (116074891), Pfkm (116078880), Pfkp (116082742).
* D-Fructose 1,6-bisphosphate <=> D-Glyceraldehyde 3-phosphate. D-Fructose 1,6-bisphosphate <=> Glycerone phosphate + D-Glyceraldehyde 3-phosphate (R01068, EC 4.1.2.13). Catalysed by fructose-bisphosphate aldolase, class I: Aldoc (116077031), Aldob (116096006), Aldoa (116102972).
* D-Ribose 5-phosphate <=> 5-Phospho-alpha-D-ribose 1-diphosphate. ATP + D-Ribose 5-phosphate <=> AMP + 5-Phospho-alpha-D-ribose 1-diphosphate (R01049, EC 2.7.6.1). Catalysed by ribose-phosphate pyrophosphokinase: Prps1l1 (116081000), Prps1 (116088905), Prps2 (116101464).
* D-Fructose 1,6-bisphosphate => D-Fructose 6-phosphate. D-Fructose 1,6-bisphosphate + H2O <=> D-Fructose 6-phosphate + Orthophosphate (R00762, EC 3.1.3.11). Catalysed by fructose-1,6-bisphosphatase I: 116081758, 116082329.
* alpha-D-Glucose 6-phosphate <=> beta-D-Fructose 6-phosphate (R02740, EC 5.3.1.9). Catalysed by glucose-6-phosphate isomerase: Gpi.
* D-Gluconic acid => 6-Phospho-D-gluconate. ATP + D-Gluconic acid <=> ADP + 6-Phospho-D-gluconate (R01737, EC 2.7.1.12). Catalysed by gluconokinase: Idnk (116082218).
* D-Glycerate => 2-Phospho-D-glycerate. D-Glycerate + ATP <=> 2-Phospho-D-glycerate + ADP (R08572, EC 2.7.1.165). Catalysed by glycerate 2-kinase: Glyctk (116072051).
* D-Glucono-1,5-lactone => D-Gluconic acid. D-Glucono-1,5-lactone + H2O <=> D-Gluconic acid (R01519, EC 3.1.1.17). Catalysed by gluconolactonase: Rgn (116091142).
* D-Ribose <=> D-Ribose 5-phosphate. ATP + D-Ribose <=> ADP + D-Ribose 5-phosphate (R01051, EC 2.7.1.15). Catalysed by ribokinase: Rbks (116080927).
* alpha-D-Ribose 1-phosphate <=> D-Ribose 5-phosphate (R01057, EC 5.4.2.2, 5.4.2.7). Catalysed by phosphoglucomutase: Pgm1 (116096288); phosphoglucomutase / phosphopentomutase: Pgm2 (116071009).
* Sedoheptulose => Sedoheptulose 7-phosphate. ATP + Sedoheptulose <=> ADP + Sedoheptulose 7-phosphate (R01844, EC 2.7.1.14). Catalysed by sedoheptulokinase: Shpk (116079271).
* 2-Deoxy-D-ribose 1-phosphate <=> 2-Deoxy-D-ribose 5-phosphate (R02749, EC 5.4.2.7). Catalysed by phosphoglucomutase / phosphopentomutase: Pgm2.
* 2-Deoxy-D-ribose 5-phosphate <=> D-Glyceraldehyde 3-phosphate. 2-Deoxy-D-ribose 5-phosphate <=> D-Glyceraldehyde 3-phosphate + Acetaldehyde (R01066, EC 4.1.2.4). Catalysed by deoxyribose-phosphate aldolase: Dera (116099737).
* Deoxyribose <=> 2-Deoxy-D-ribose 5-phosphate. 2-Deoxy-D-ribose 5-phosphate + ADP <=> Deoxyribose + ATP (R02750, EC 2.7.1.15). Catalysed by ribokinase: Rbks.

Name of this pathway: Pentose phosphate pathway - Mastomys coucha (southern multimammate mouse)
KEGG pathway mcoc00030
Class: Metabolism > Carbohydrate metabolism

[Modules complete in this genome]
* Pentose phosphate pathway (Pentose phosphate cycle) (M00004)
* PRPP biosynthesis, ribose-5P => PRPP (M00005)
* Pentose phosphate pathway, oxidative phase, glucose-6P => ribulose-5P (M00006)
* Pentose phosphate pathway, non-oxidative phase, fructose-6P => ribose-5P (M00007)
